One subsystem of 16bestgem Undaria pinnatifida, a genome-scale metabolic model of Undaria pinnatifida: 5 reactions and 16 genes.

1. N2-Acetyl-L-ornithine amidohydrolase
   N-acetyl-L-ornithine + H2O => L-ornithine + acetate  (cytosol)
   Genes: (UNPIN0133CG0070) or (UNPIN0114CG0210)

2. N2-Acetyl-L-ornithine:2-oxoglutarate aminotransferase
   N-acetyl-L-ornithine + 2-oxoglutarate <=> L-glutamate + N-acetyl-L-glutamate 5-semialdehyde  (cytosol)
   Genes: (UNPIN0031CG0020 and UNPIN0671CG0160) or (UNPIN0068CG0110)

3. N-Acetyl-L-glutamate-5-semialdehyde:NADP+ 5-oxidoreductase
   N-acetyl-L-glutamate 5-semialdehyde + NADP+ + phosphate <=> H+ + N-acetylglutamyl-phosphate + NADPH  (cytosol)
   Genes: (UNPIN0068CG0280) or (UNPIN0038CG0320) or (UNPIN0039CG0140 and UNPIN0039CG0150) or (UNPIN0501CG0010)

4. ATP:N-acetyl-L-glutamate 5-phosphotransferase
   N-acetyl-L-glutamate + ATP <=> N-acetylglutamyl-phosphate + ADP  (cytosol)
   Genes: (UNPIN0068CG0280) or (UNPIN0038CG0320) or (UNPIN0113CG0350)

5. Acetyl-CoA:L-glutamate N-acetyltransferase
   L-glutamate + acetyl-CoA <=> H+ + N-acetyl-L-glutamate + CoA  (cytosol)
   Genes: (UNPIN0964CG0080 and UNPIN0873CG0010) or (UNPIN0078CG0270) or (UNPIN0227CG0090) or (UNPIN0873CG0010) or (UNPIN0227CG0080 and UNPIN0227CG0090) or (UNPIN0227CG0080) or (UNPIN0964CG0080) or (UNPIN0068CG0280)

Genes: UNPIN0068CG0280, UNPIN0038CG0320, UNPIN0113CG0350, UNPIN0133CG0070, UNPIN0114CG0210, UNPIN0031CG0020, UNPIN0671CG0160, UNPIN0068CG0110, UNPIN0039CG0140, UNPIN0039CG0150, UNPIN0501CG0010, UNPIN0964CG0080, UNPIN0873CG0010, UNPIN0078CG0270, UNPIN0227CG0090, UNPIN0227CG0080

Subsystem: L-ornithine biosynthesis I